# Nucleotide metabolism > deoxynucleotides > biosynthesis > thymidylate synthase

Organism: Davidia involucrata
Source: MapMan bin assignment (PLAZA 5.0)

Genes assigned to this bin (3):
- Dinv23496
- Dinv36113
- Dinv39448

Identifier: 6.3.1.2
Parent bin: Nucleotide metabolism > deoxynucleotides > biosynthesis
